Organism: Silicimonas algicola KC90, genome GCF_003970735.1 (Alphaproteobacteria); 8 of 9 orthologous groups of one pathway present.

- SecA, Preprotein translocase subunit SecA (COG0653): EF888_RS21005 (WP_109759161.1, 899 aa)
- SecB, Preprotein translocase subunit SecB (COG1952): EF888_RS21270 (WP_109759210.1, 169 aa)
- SecE, Preprotein translocase subunit SecE (COG0690): EF888_RS00520 (WP_109760661.1, 65 aa)
- SecG, Protein translocase subunit SecG (COG1314): EF888_RS09405 (WP_109758753.1, 128 aa)
- SecY, Preprotein translocase subunit SecY (COG0201): EF888_RS20165 (WP_109760348.1, 453 aa)
- Srp, Signal recognition particle GTPase Srp/Ffh (COG0541): EF888_RS02700 (WP_109757331.1, 498 aa)
- FtsY, Signal recognition particle GTPase FtsY (COG0552): EF888_RS09435 (WP_109758759.1, 372 aa)
- YidC, Membrane protein insertase Oxa1/YidC/SpoIIIJ (COG0706): EF888_RS20055 (WP_109760368.1, 628 aa)
Not found in this genome: Oxa1 (COG1422)

Pathway or system: Sec pathway.
